One subsystem of EMBL GEMs Helicobacter mustelae 12198, a genome-scale metabolic model of Helicobacter mustelae 12198: 3 reactions and 3 genes.
The model file names no subsystems; reactions are grouped by the subsystem or pathway that their identifiers have in BiGG, VMH, KEGG or MetaCyc, so a group may be only a fragment of its pathway.

- FMN + H2O => Phosphate + Riboflavin in the cytosol. ACP1 FMN (EC 3.1.3.2), encoded by WP_013023311.1.
- GTP + 3 H2O => Formate + 2 H+ + Diphosphate + 2 5 Diamino 6 hydroxy 4 5 phosphoribosylamino pyrimidine in the cytosol. GTP cyclohydrolase II, encoded by WP_013023014.1.
- H+ + H2O + 2 5 Diamino 6 hydroxy 4 5 phosphoribosylamino pyrimidine => 5-Amino-6-(5'-phosphoribosylamino)uracil + Ammonium in the cytosol. Diaminohydroxyphosphoribosylaminopyrimidine deaminase, encoded by WP_013022971.1.

Genes: WP_013023311.1, WP_013022971.1, WP_013023014.1

Subsystem: Riboflavin metabolism